Organism: Homo sapiens

Predicted complexes listed under this subunit:
[this subunit], WRAP53 [hu.MAP2]
[this subunit], PLAAT3 [hu.MAP3]
[this subunit], EDA, LRRC59 [hu.MAP3]
[this subunit], GANAB, B3GALNT2 [hu.MAP]
[this subunit], EDA, LRRC59, ALG5 [hu.MAP3]

Subunit: PRKCSH